A KEGG organism pathway
Organism: Metapseudomonas otitidis (Prokaryotes > Bacteria > other Gammaproteobacteria > Metapseudomonas)
The steps and any description are KEGG's general ones. This genome's genes are matched to them by orthology.

[Reactions]
  Propanoyl-CoA <=> Propenoyl-CoA. Electron-transferring flavoprotein + Propanoyl-CoA <=> Reduced electron-transferring flavoprotein + Propenoyl-CoA (R04432, EC 1.3.8.1). Catalysed by butyryl-CoA dehydrogenase: PtoMrB4_27220.
  Propenoyl-CoA <=> 3-Hydroxypropionyl-CoA. 3-Hydroxypropionyl-CoA <=> Propenoyl-CoA + H2O (R03045, EC 4.2.1.17). Catalysed by enoyl-CoA hydratase: paaF (PtoMrB4_25190), PtoMrB4_44000; 3-hydroxyacyl-CoA dehydrogenase / enoyl-CoA hydratase / 3-hydroxybutyryl-CoA epimerase: PtoMrB4_20700; 3-hydroxyacyl-CoA dehydrogenase / enoyl-CoA hydratase / 3-hydroxybutyryl-CoA epimerase / enoyl-CoA isomerase: fadB (PtoMrB4_17260).
  3-Oxopropanoate => Acetyl-CoA. 3-Oxopropanoate + CoA + NAD+ <=> Acetyl-CoA + CO2 + NADH + H+ (R00705, EC 1.2.1.18, 1.2.1.27). Catalysed by malonate-semialdehyde dehydrogenase (acetylating) / methylmalonate-semialdehyde dehydrogenase: PtoMrB4_24490, bauC (PtoMrB4_49710).
  3-Oxopropanoate => Acetyl-CoA. 3-Oxopropanoate + CoA + NADP+ <=> Acetyl-CoA + CO2 + NADPH + H+ (R00706, EC 1.2.1.18). Catalysed by malonate-semialdehyde dehydrogenase (acetylating) / methylmalonate-semialdehyde dehydrogenase: PtoMrB4_24490, bauC.
  3-Oxopropanoate <=> beta-Alanine. L-Alanine + 3-Oxopropanoate <=> Pyruvate + beta-Alanine (R00907, EC 2.6.1.18). Catalysed by beta-alanine--pyruvate transaminase: bauA (PtoMrB4_49730).
  beta-Alanine => Pantothenate. ATP + (R)-Pantoate + beta-Alanine <=> AMP + Diphosphate + Pantothenate (R02473, EC 6.3.2.1). Catalysed by pantoate--beta-alanine ligase: panC (PtoMrB4_48390).
  L-Aspartate => beta-Alanine. L-Aspartate <=> beta-Alanine + CO2 (R00489, EC 4.1.1.11). Catalysed by aspartate 1-decarboxylase: panD (PtoMrB4_48400).
  Spermidine => 1,3-Diaminopropane + 4-Aminobutyraldehyde. Spermidine + Oxygen + H2O <=> 1,3-Diaminopropane + 4-Aminobutyraldehyde + Hydrogen peroxide (R01914, EC 1.5.99.6). Catalysed by spermidine dehydrogenase: spdH (PtoMrB4_28930).
  4-Aminobutyraldehyde => 4-Aminobutanoate. 4-Aminobutyraldehyde + NAD+ + H2O <=> 4-Aminobutanoate + NADH + H+ (R02549, EC 1.2.1.19). Catalysed by aminobutyraldehyde dehydrogenase: PtoMrB4_28860, prr (PtoMrB4_28910).

This pathway is beta-Alanine metabolism - Metapseudomonas otitidis.
KEGG pathway poj00410
Class: Metabolism > Metabolism of other amino acids
